Organism: Marchantia polymorpha
Source: MapMan bin assignment (MapMan store resource 538)

Genes assigned to this bin (1):
- mapoly0064s0042

MapMan bin: RNA processing > pre-RNA splicing > spliceosome assembly and disassembly > assembly factor (GEMIN2)
Identifier: 16.1.5.2
Parent bin: RNA processing > pre-RNA splicing > spliceosome assembly and disassembly
